One subsystem of EMBL GEMs Streptosporangium subroseum CGMCC 4 2132, a genome-scale metabolic model of Streptosporangium subroseum CGMCC 4 2132: 5 reactions and 9 genes.
The model file names no subsystems; reactions are grouped by the subsystem or pathway that their identifiers have in BiGG, VMH, KEGG or MetaCyc, so a group may be only a fragment of its pathway.

reaction | equation | compartment | EC | gene rule | PMID
Glutaminase | L-Glutamine + H2O => L-Glutamate + Ammonium | periplasm | 6.3.5.5 | WP_089210931.1 or WP_089211805.1 | -
Glutamine synthetase | ATP + L-Glutamate + Ammonium => ADP + L-Glutamine + H+ + Phosphate | cytosol | 6.3.1.2 | WP_089206113.1 or WP_089207842.1 | -
Glutaminase | L-Glutamine + H2O => L-Glutamate + Ammonium | cytosol | 6.3.5.5 | WP_089208564.1 or WP_089210729.1 or WP_089211805.1 | -
Glutamate dehydrogenase  NAD | L-Glutamate + H2O + NAD+ => 2-Oxoglutarate + H+ + NADH + Ammonium | cytosol | 1.4.1.4 | WP_089212755.1 | -
Glutamate synthase (NADPH) | 2-Oxoglutarate + L-Glutamine + H+ + NADPH => 2 L-Glutamate + NADP+ | cytosol | 1.4.1.13 | WP_089206081.1 and WP_089206270.1 | -

Genes: WP_089206113.1, WP_089207842.1, WP_089212755.1, WP_089208564.1, WP_089210729.1, WP_089211805.1, WP_089210931.1, WP_089206081.1, WP_089206270.1

Subsystem: Glutamate metabolism